Organism: Punica granatum
Source: MapMan bin assignment (PLAZA 5.0)

Classical (5):
PGR004G1559, PGR031G2329, PGR042G2270, PGR102G1665, PGR119G2389

Subgroup 2 (2):
PGR102G3238, PGR004G0311

Fasciclin-type (23):
PGR031G0548 PGR044G1393 PGR142G1112 PGR102G2795 PGR042G1067 PGR042G2726 PGR119G0434 PGR102G0802 PGR142G2240 PGR102G2404 PGR004G0012 PGR119G1823 PGR004G1936 PGR083G1878 PGR119G0385 PGR102G2600 PGR042G2279 PGR119G2126 PGR042G1825 PGR042G1375 PGR083G0392 PGR031G2991 PGR119G0253

Xylogen-type (20):
PGR004G1450, PGR004G1647, PGR004G2825, PGR004G2844, PGR004G2862, PGR031G2307, PGR042G2985, PGR044G0458, PGR044G0698, PGR044G1435, PGR044G1959, PGR044G2182, PGR102G1038, PGR102G1670, PGR102G2431, PGR119G0014, PGR119G1076, PGR129G0006, PGR142G0887, PGR142G1155

Glycosylation (5):
PGR004G2834, PGR031G3350, PGR044G0362, PGR142G1080, PGR142G3103

MapMan bin: Cell wall organisation > cell wall proteins > hydroxyproline-rich glycoprotein activities > arabinogalactan-protein activities
Identifier: 21.4.1.1
Parent bin: Cell wall organisation > cell wall proteins > hydroxyproline-rich glycoprotein activities
Child terms with annotated genes: Cell wall organisation > cell wall proteins > hydroxyproline-rich glycoprotein activities > arabinogalactan-protein activities > classical arabinogalactan protein (5); Cell wall organisation > cell wall proteins > hydroxyproline-rich glycoprotein activities > arabinogalactan-protein activities > lysine-rich arabinogalactan protein (2); Cell wall organisation > cell wall proteins > hydroxyproline-rich glycoprotein activities > arabinogalactan-protein activities > Fasciclin-type arabinogalactan protein (FLA) (23); Cell wall organisation > cell wall proteins > hydroxyproline-rich glycoprotein activities > arabinogalactan-protein activities > Xylogen-type arabinogalactan protein (XYP/XYLP) (20); Cell wall organisation > cell wall proteins > hydroxyproline-rich glycoprotein activities > arabinogalactan-protein activities > arabinogalactan protein glycosylation (5)
